Cell wall organisation > lignin > monolignol glycosylation and deglycosylation
Medicago truncatula, MapMan bin assignment (PLAZA 5.0)

Identifier: 21.6.3
Parent bin: Cell wall organisation > lignin
Child terms with annotated genes: Cell wall organisation > lignin > monolignol glycosylation and deglycosylation > coniferin beta-glucosidase (6)

Cell wall organisation > lignin > monolignol glycosylation and deglycosylation > coniferin beta-glucosidase (6):
Medtr2g022710, Medtr2g022760, Medtr2g079550, Medtr2g079580, Medtr4g131800, Medtr4g131810
